Molybdopterin biosynthesis in Paramagnetospirillum caucaseum

Class: Cofactor biosynthesis. Proteins placed by automatic annotation (unreviewed entries).

Member: molybdopterin synthase (EC 2.8.1.12). Genes: H261_18527 (M2ZMB6)
  2 [molybdopterin-synthase sulfur-carrier protein]-C-terminal-Gly-aminoethanethioate + cyclic pyranopterin phosphate + H2O = molybdopterin + 2 [molybdopterin-synthase sulfur-carrier protein]-C-terminal Gly-Gly + 2 H(+) [RHEA:26333]
Member: molybdopterin adenylyltransferase (EC 2.7.7.75). Genes: mogA (H261_21301, M2Z0Q6)
  molybdopterin + ATP + H(+) = adenylyl-molybdopterin + diphosphate [RHEA:31331]
Member: molybdopterin molybdotransferase (EC 2.10.1.1). Genes: H261_18517 (M2Z298), H261_06821 (M2Z8U1)
  adenylyl-molybdopterin + molybdate = Mo-molybdopterin + AMP + H(+) [RHEA:35047]
Member: GTP 3',8-cyclase (EC 4.1.99.22). Genes: H261_23192 (M2Y344)
  GTP + AH2 + S-adenosyl-L-methionine = (8S)-3',8-cyclo-7,8-dihydroguanosine 5'-triphosphate + 5'-deoxyadenosine + L-methionine + A + H(+) [RHEA:49576]
Member: cyclic pyranopterin monophosphate synthase (EC 4.6.1.17). Genes: moaC (H261_06826, M2YCN2)
  (8S)-3',8-cyclo-7,8-dihydroguanosine 5'-triphosphate = cyclic pyranopterin phosphate + diphosphate [RHEA:49580]
Other members. Genes: H261_18522 (M2Y5T7), H261_14115 (M2Y892), H261_12266 (M3AB13)
